demethylmenaquinol-6 biosynthesis I

Organism: Shewanella oneidensis MR-1
Source: SONE211586Cyc 22.5 (computationally predicted pathway/genome database)

Reaction steps:
1. H+ + all-trans-hexaprenyl diphosphate + 2-carboxy-1,4-naphthoquinol => demethylmenaquinol-6 + diphosphate + CO2 (EC 2.5.1.74; RXN-9217)
   enzyme: 1,4-dihydroxy-2-naphthoate octaprenyltransferase, encoded by menA (SO_1910); located in inner membrane

Genes (1): menA

Identifier: PWY-5853
Synonyms: DMK-6 biosynthesis; demethylmenaquinone-6 biosynthesis
Pathway class: Demethylmenaquinol-6 Biosynthesis
Linked pathways: 2-carboxy-1,4-naphthoquinol -> 1,4-dihydroxy-2-naphthoate biosynthesis
Evidence: computational
